Clusters of the STRING functional association network
Organism: Oryza punctata

Mostly uncharacterized, incl. F-box protein FBS1-like, and Heavy metal-associated isoprenylated plant protein 9-like: A0A0E0JNG3, A0A0E0KGQ1, A0A0E0KZ54, A0A0E0KZV1, A0A0E0L175, A0A0E0L1R5, A0A0E0LM74, A0A0E0M0H8, A0A0E0M1G9, A0A0E0M1L5, A0A0E0MJL0
Mixed, incl. Heavy metal-associated isoprenylated plant protein 9-like, and Wound-induced protein WI12: A0A0E0KGQ1, A0A0E0KZV1, A0A0E0L175, A0A0E0M0H8, A0A0E0M1L5
Mostly uncharacterized, incl. Complex1_LYR-like, and Domain of unknown function (DUF4535): A0A0E0JEY9, A0A0E0K3D2, A0A0E0KZ45, A0A0E0KZ81, A0A0E0L6X1, A0A0E0LBB7, A0A0E0LEQ1, A0A0E0LJ65, A0A0E0LJ66, A0A0E0LRE1, A0A0E0LWZ7, A0A0E0M4J3, A0A0E0M9F3
SCF ubiquitin ligase complex, and Ribosome: A0A0E0JEY9, A0A0E0KZ81, A0A0E0LEQ1, A0A0E0LWZ7, A0A0E0M4J3
Mixed, incl. Domain of unknown function (DUF4535), and Seed maturation protein: A0A0E0KZ45, A0A0E0L6X1, A0A0E0LBB7, A0A0E0LRE1, A0A0E0M9F3
Mixed, incl. Kelch, and QUIRKY-like, third C2 domain: A0A0E0JIV3, A0A0E0JPP8, A0A0E0JPU9, A0A0E0JTP4, A0A0E0JU11, A0A0E0JUG4, A0A0E0JX18, A0A0E0JZE9, A0A0E0K3U3, A0A0E0K591, A0A0E0K5G6, A0A0E0K5N2, A0A0E0K6U8, A0A0E0K995, A0A0E0K9C8, A0A0E0KA96, A0A0E0KFR1, A0A0E0KG36, A0A0E0KIE1, A0A0E0KIL8, A0A0E0KMA6, A0A0E0KNG5, A0A0E0KST3, A0A0E0KVC3, A0A0E0KX32, A0A0E0KXK0, A0A0E0L0N7, A0A0E0L1R2, A0A0E0L2W2, A0A0E0L2Z0, A0A0E0L595, A0A0E0LDI5, A0A0E0LDN0, A0A0E0LDP6, A0A0E0LFD4, A0A0E0LHG8, A0A0E0LKM9, A0A0E0LKP4, A0A0E0LMV6, A0A0E0LXR5, A0A0E0M0L1, A0A0E0M1B9, A0A0E0M444, A0A0E0M7K4, A0A0E0M8X9, A0A0E0MDN4, A0A0E0MH01, A0A0E0ML06, A0A0E0MLE7, A0A0E0MN44, A0A0E0MN45, A0A0E0MP32
Mixed, incl. Kelch, and QUIRKY-like, third C2 domain: A0A0E0JPU9, A0A0E0JTP4, A0A0E0JU11, A0A0E0JUG4, A0A0E0JX18, A0A0E0JZE9, A0A0E0K3U3, A0A0E0K591, A0A0E0K5G6, A0A0E0K6U8, A0A0E0K995, A0A0E0K9C8, A0A0E0KA96, A0A0E0KFR1, A0A0E0KG36, A0A0E0KNG5, A0A0E0KST3, A0A0E0KVC3, A0A0E0KX32, A0A0E0KXK0, A0A0E0L0N7, A0A0E0L1R2, A0A0E0L2W2, A0A0E0L595, A0A0E0LDI5, A0A0E0LDP6, A0A0E0LFD4, A0A0E0LHG8, A0A0E0LKM9, A0A0E0LKP4, A0A0E0LMV6, A0A0E0LXR5, A0A0E0M0L1, A0A0E0M444, A0A0E0M7K4, A0A0E0MDN4, A0A0E0MH01, A0A0E0ML06, A0A0E0MLE7, A0A0E0MN44, A0A0E0MN45, A0A0E0MP32
Mixed, incl. Transcription factor BREVIS RADIX, N-terminal domain, and QUIRKY-like, third C2 domain: A0A0E0JTP4, A0A0E0JU11, A0A0E0JZE9, A0A0E0K591, A0A0E0K995, A0A0E0K9C8, A0A0E0KFR1, A0A0E0KNG5, A0A0E0KST3, A0A0E0KVC3, A0A0E0KX32, A0A0E0KXK0, A0A0E0L0N7, A0A0E0L1R2, A0A0E0L2W2, A0A0E0L595, A0A0E0LDI5, A0A0E0LDP6, A0A0E0LFD4, A0A0E0LHG8, A0A0E0LKP4, A0A0E0M7K4, A0A0E0MH01, A0A0E0ML06, A0A0E0MLE7, A0A0E0MN44, A0A0E0MN45
Mixed, incl. Transcription factor BREVIS RADIX, N-terminal domain, and QUIRKY-like, third C2 domain: A0A0E0JTP4, A0A0E0JU11, A0A0E0K591, A0A0E0K9C8, A0A0E0KST3, A0A0E0KVC3, A0A0E0KX32, A0A0E0KXK0, A0A0E0L0N7, A0A0E0L1R2, A0A0E0L2W2, A0A0E0L595, A0A0E0LDI5, A0A0E0LKP4, A0A0E0ML06, A0A0E0MLE7, A0A0E0MN44, A0A0E0MN45
Mixed, incl. QUIRKY-like, third C2 domain, and Auxin-binding protein: A0A0E0JTP4, A0A0E0K591, A0A0E0KST3, A0A0E0KVC3, A0A0E0KX32, A0A0E0KXK0, A0A0E0L0N7, A0A0E0L1R2, A0A0E0L2W2, A0A0E0LDI5, A0A0E0ML06, A0A0E0MN44, A0A0E0MN45
Mixed, incl. Auxin-binding protein, and TLC domain-containing protein At5g14285-like: A0A0E0KST3, A0A0E0KX32, A0A0E0LDI5, A0A0E0ML06, A0A0E0MN44
Mixed, incl. Auxin-binding protein, and TLC domain-containing protein At5g14285-like: A0A0E0K591, A0A0E0KXK0, A0A0E0L0N7, A0A0E0L2W2, A0A0E0MN45
Mixed, incl. tRNA-uridine aminocarboxypropyltransferase activity, and Kelch repeat F-box protein SAGL1-like: A0A0E0K995, A0A0E0KFR1, A0A0E0KNG5, A0A0E0LFD4, A0A0E0LHG8
Mixed, incl. NPH3 family, and Transport inhibitor response 1 domain: A0A0E0JPU9, A0A0E0JUG4, A0A0E0JX18, A0A0E0K3U3, A0A0E0K5G6, A0A0E0K6U8, A0A0E0KA96, A0A0E0KG36, A0A0E0LKM9, A0A0E0LMV6, A0A0E0LXR5, A0A0E0M444, A0A0E0MP32
Mixed, incl. Transport inhibitor response 1 domain, and Kelch repeat F-box protein SAGL1-like: A0A0E0JX18, A0A0E0K3U3, A0A0E0K5G6, A0A0E0KG36, A0A0E0LMV6, A0A0E0M444, A0A0E0MP32
Mixed, incl. MYND finger, and QUIRKY-like, third C2 domain: A0A0E0JPU9, A0A0E0K6U8, A0A0E0KA96, A0A0E0LKM9, A0A0E0LXR5
Mixed, incl. Photosystem I reaction centre subunit N, chloroplastic, and Ribosomal protein L18: A0A0E0JPP8, A0A0E0KIL8, A0A0E0KMA6, A0A0E0L2Z0, A0A0E0M8X9
Mixed, incl. Auxin responsive protein, and Fasciclin-like arabinogalactan protein: A0A0E0JJ22, A0A0E0JJA9, A0A0E0JMM4, A0A0E0JN91, A0A0E0JXU9, A0A0E0JY61, A0A0E0K290, A0A0E0K2W7, A0A0E0K645, A0A0E0K887, A0A0E0K998, A0A0E0K9B7, A0A0E0KAC0, A0A0E0KB90, A0A0E0KDK8, A0A0E0KDS0, A0A0E0KGV2, A0A0E0KJL8, A0A0E0KJP3, A0A0E0KM57, A0A0E0KU74, A0A0E0KX42, A0A0E0L250, A0A0E0L2G8, A0A0E0L8U2, A0A0E0LBC8, A0A0E0LC73, A0A0E0LHV3, A0A0E0LPH2, A0A0E0LTE7, A0A0E0LXT7, A0A0E0M0D8, A0A0E0M1U1, A0A0E0M434, A0A0E0M436, A0A0E0M438, A0A0E0M439, A0A0E0M440, A0A0E0M441, A0A0E0M445, A0A0E0M450, A0A0E0M452, A0A0E0M453, A0A0E0M458, A0A0E0M749, A0A0E0MAI1, A0A0E0MCF1, A0A0E0MDP1, A0A0E0MPP5, C0JA39_ORYPU
Mixed, incl. Auxin responsive protein, and Fasciclin-like arabinogalactan protein: A0A0E0JJ22, A0A0E0JJA9, A0A0E0K290, A0A0E0K2W7, A0A0E0K645, A0A0E0K887, A0A0E0K998, A0A0E0K9B7, A0A0E0KAC0, A0A0E0KB90, A0A0E0KDK8, A0A0E0KDS0, A0A0E0KGV2, A0A0E0KJP3, A0A0E0KU74, A0A0E0KX42, A0A0E0L2G8, A0A0E0LBC8, A0A0E0LC73, A0A0E0LHV3, A0A0E0LPH2, A0A0E0LTE7, A0A0E0M0D8, A0A0E0M1U1, A0A0E0M434, A0A0E0M438, A0A0E0M441, A0A0E0M445, A0A0E0M452, A0A0E0M453, A0A0E0M458, A0A0E0M749, A0A0E0MAI1, A0A0E0MDP1, A0A0E0MPP5, C0JA39_ORYPU
Mixed, incl. Auxin responsive protein, and Glycosyltransferase BC10-like: A0A0E0K290, A0A0E0K645, A0A0E0K998, A0A0E0K9B7, A0A0E0KAC0, A0A0E0KB90, A0A0E0KDK8, A0A0E0KGV2, A0A0E0KJP3, A0A0E0KU74, A0A0E0KX42, A0A0E0L2G8, A0A0E0LBC8, A0A0E0LC73, A0A0E0LTE7, A0A0E0M0D8, A0A0E0M1U1, A0A0E0M438, A0A0E0M441, A0A0E0M445, A0A0E0M452, A0A0E0M749, A0A0E0MAI1, A0A0E0MDP1, A0A0E0MPP5, C0JA39_ORYPU
Mostly uncharacterized, incl. DTW domain-containing protein DTWD2/TAPT, and GEX1/Brambleberry: A0A0E0K290, A0A0E0K998, A0A0E0KB90, A0A0E0KDK8, A0A0E0KGV2, A0A0E0KX42, A0A0E0LBC8, A0A0E0LC73, A0A0E0LTE7, A0A0E0M1U1, A0A0E0M452, A0A0E0MDP1, C0JA39_ORYPU
Mixed, incl. GEX1/Brambleberry, and Bacterial secretion system: A0A0E0K290, A0A0E0LC73, A0A0E0LTE7, A0A0E0MDP1, C0JA39_ORYPU
Mixed, incl. DTW domain-containing protein DTWD2/TAPT, and Auxin responsive protein: A0A0E0K998, A0A0E0KB90, A0A0E0KX42, A0A0E0LBC8, A0A0E0M452
Mixed, incl. Protein DA1, and Cell-matrix adhesion: A0A0E0JEJ4, A0A0E0JGC4, A0A0E0JPN2, A0A0E0K1R0, A0A0E0K325, A0A0E0KBR4, A0A0E0KDE3, A0A0E0KDZ4, A0A0E0KGH8, A0A0E0KK00, A0A0E0KMG1, A0A0E0KMX1, A0A0E0KY39, A0A0E0L0F0, A0A0E0L0F1, A0A0E0L0F2, A0A0E0L878, A0A0E0L8M7, A0A0E0LGN0, A0A0E0LMF2, A0A0E0LP26, A0A0E0M094, A0A0E0M1E4, A0A0E0M289, A0A0E0M2A6, A0A0E0M7F5, A0A0E0MIX3, A0A0E0MPA1
Mostly uncharacterized, incl. WPP domain-containing protein 1/2/3, and Domain of unknown function DUF641, plant: A0A0E0K645, A0A0E0K9B7, A0A0E0KAC0, A0A0E0KJP3, A0A0E0KU74, A0A0E0L2G8, A0A0E0M0D8, A0A0E0M438, A0A0E0M441, A0A0E0M749, A0A0E0MAI1
Mixed, incl. WPP domain-containing protein 1/2/3, and Fasciclin-like arabinogalactan protein: A0A0E0K645, A0A0E0KAC0, A0A0E0KJP3, A0A0E0KU74, A0A0E0MAI1
Mixed, incl. Purine nucleoside transmembrane transport, and KIP1-like protein: A0A0E0JJA9, A0A0E0K2W7, A0A0E0LPH2, A0A0E0M434, A0A0E0M453
Mixed, incl. Cell-matrix adhesion, and Protein DA1: A0A0E0JEJ4, A0A0E0JGC4, A0A0E0JPN2, A0A0E0K325, A0A0E0KBR4, A0A0E0KDE3, A0A0E0KDZ4, A0A0E0KK00, A0A0E0KMX1, A0A0E0KY39, A0A0E0L0F0, A0A0E0L0F1, A0A0E0L0F2, A0A0E0LMF2, A0A0E0LP26, A0A0E0M1E4, A0A0E0M289, A0A0E0M7F5, A0A0E0MIX3, A0A0E0MPA1
Mixed, incl. Protein of unknown function DUF1639, and Auxin responsive protein: A0A0E0JMM4, A0A0E0JN91, A0A0E0JXU9, A0A0E0JY61, A0A0E0KJL8, A0A0E0L250, A0A0E0L8U2, A0A0E0M436, A0A0E0M440, A0A0E0M450
Mixed, incl. Protein of unknown function DUF1639, and Xenobiotic catabolic process: A0A0E0JMM4, A0A0E0JXU9, A0A0E0L250, A0A0E0M436, A0A0E0M450
Mixed, incl. Cell-matrix adhesion, and Protein DA1: A0A0E0JEJ4, A0A0E0JGC4, A0A0E0JPN2, A0A0E0KBR4, A0A0E0KK00, A0A0E0KMX1, A0A0E0L0F0, A0A0E0L0F1, A0A0E0L0F2, A0A0E0M1E4, A0A0E0MPA1
Mixed, incl. Dolichol-phosphate mannosyltransferase subunit 3, and Rhodanese Homology Domain: A0A0E0KCD4, A0A0E0KG11, A0A0E0KS08, A0A0E0LX66, A0A0E0M3A5, A0A0E0M442, A0A0E0MBJ9
Cell-matrix adhesion, and Filamin/ABP280 repeat-like: A0A0E0KMX1, A0A0E0L0F0, A0A0E0L0F1, A0A0E0M1E4, A0A0E0MPA1
Mixed, incl. Zinc finger C-x8-C-x5-C-x3-H type (and similar), and LIM-domain binding protein: A0A0E0KAM6, A0A0E0KC87, A0A0E0KD38, A0A0E0LES9, A0A0E0MDN2
Mixed, incl. Protein of unknown function DUF309, and Root meristem growth: A0A0E0K743, A0A0E0KLA8, A0A0E0KQW5, A0A0E0M0N5, A0A0E0MC04
Mixed, incl. Microtubule organizing center, and Pentacotripeptide-repeat region of PRORP: A0A0E0JJW7, A0A0E0JL24, A0A0E0JL30, A0A0E0JL32, A0A0E0JM89, A0A0E0JUS2, A0A0E0JZN8, A0A0E0JZN9, A0A0E0K0H4, A0A0E0K1B6, A0A0E0K1M2, A0A0E0K214, A0A0E0K740, A0A0E0K970, A0A0E0KBS2, A0A0E0KE08, A0A0E0KFE3, A0A0E0KPB3, A0A0E0KPB9, A0A0E0KR50, A0A0E0KSF5, A0A0E0KU20, A0A0E0KU24, A0A0E0KVV1, A0A0E0KYM4, A0A0E0KYP3, A0A0E0L3X0, A0A0E0L689, A0A0E0L765, A0A0E0L9B8, A0A0E0L9L9, A0A0E0LCR5, A0A0E0LEX8, A0A0E0LG21, A0A0E0LNH2, A0A0E0LPL9, A0A0E0LQF8, A0A0E0LQI1, A0A0E0LTJ4, A0A0E0LY89, A0A0E0LZ25, A0A0E0M0L0, A0A0E0M120, A0A0E0M1U2, A0A0E0M3T2, A0A0E0M409, A0A0E0M5H2, A0A0E0M6W8, A0A0E0M8H9, A0A0E0M8I4, A0A0E0M8R7, A0A0E0M974, A0A0E0M9C0, A0A0E0M9F5, A0A0E0MH37, A0A0E0MJQ0
Mixed, incl. Gamma-tubulin complex, and Pentacotripeptide-repeat region of PRORP: A0A0E0JJW7, A0A0E0JL24, A0A0E0JL30, A0A0E0JL32, A0A0E0JM89, A0A0E0JZN8, A0A0E0JZN9, A0A0E0K0H4, A0A0E0K1B6, A0A0E0K1M2, A0A0E0K214, A0A0E0K740, A0A0E0K970, A0A0E0KBS2, A0A0E0KE08, A0A0E0KFE3, A0A0E0KPB3, A0A0E0KPB9, A0A0E0KR50, A0A0E0KSF5, A0A0E0KU20, A0A0E0KU24, A0A0E0KVV1, A0A0E0KYM4, A0A0E0KYP3, A0A0E0L3X0, A0A0E0L765, A0A0E0L9L9, A0A0E0LCR5, A0A0E0LEX8, A0A0E0LG21, A0A0E0LNH2, A0A0E0LPL9, A0A0E0LQF8, A0A0E0LQI1, A0A0E0LTJ4, A0A0E0LY89, A0A0E0LZ25, A0A0E0M0L0, A0A0E0M1U2, A0A0E0M3T2, A0A0E0M409, A0A0E0M5H2, A0A0E0M6W8, A0A0E0M8H9, A0A0E0M8I4, A0A0E0M8R7, A0A0E0M974, A0A0E0M9F5, A0A0E0MH37, A0A0E0MJQ0
Gamma-tubulin complex, and PPR repeat: A0A0E0JJW7, A0A0E0JM89, A0A0E0JZN8, A0A0E0JZN9, A0A0E0K0H4, A0A0E0K1M2, A0A0E0K214, A0A0E0K740, A0A0E0K970, A0A0E0KBS2, A0A0E0KE08, A0A0E0KFE3, A0A0E0KPB3, A0A0E0KPB9, A0A0E0KSF5, A0A0E0KU20, A0A0E0KU24, A0A0E0KYM4, A0A0E0KYP3, A0A0E0L765, A0A0E0L9L9, A0A0E0LCR5, A0A0E0LEX8, A0A0E0LG21, A0A0E0LNH2, A0A0E0LPL9, A0A0E0LTJ4, A0A0E0LZ25, A0A0E0M0L0, A0A0E0M1U2, A0A0E0M3T2, A0A0E0M409, A0A0E0M5H2, A0A0E0M6W8, A0A0E0M8H9, A0A0E0M8I4, A0A0E0M8R7, A0A0E0M974, A0A0E0M9F5, A0A0E0MH37
Mixed, incl. Gamma-tubulin complex, and Pentacotripeptide-repeat region of PRORP: A0A0E0JJW7, A0A0E0JM89, A0A0E0JZN8, A0A0E0K0H4, A0A0E0K1M2, A0A0E0K214, A0A0E0K740, A0A0E0K970, A0A0E0KBS2, A0A0E0KE08, A0A0E0KFE3, A0A0E0KPB9, A0A0E0KSF5, A0A0E0KU20, A0A0E0KU24, A0A0E0KYM4, A0A0E0KYP3, A0A0E0L765, A0A0E0L9L9, A0A0E0LCR5, A0A0E0LEX8, A0A0E0LG21, A0A0E0LNH2, A0A0E0LPL9, A0A0E0LTJ4, A0A0E0LZ25, A0A0E0M0L0, A0A0E0M1U2, A0A0E0M409, A0A0E0M6W8, A0A0E0M8H9, A0A0E0M8I4, A0A0E0M8R7, A0A0E0M974, A0A0E0MH37
Gamma-tubulin complex, and PPR repeat: A0A0E0JJW7, A0A0E0JM89, A0A0E0K0H4, A0A0E0K1M2, A0A0E0K214, A0A0E0K740, A0A0E0KBS2, A0A0E0KE08, A0A0E0KFE3, A0A0E0KPB9, A0A0E0KSF5, A0A0E0KU20, A0A0E0KU24, A0A0E0KYM4, A0A0E0KYP3, A0A0E0L9L9, A0A0E0LCR5, A0A0E0LEX8, A0A0E0LG21, A0A0E0LNH2, A0A0E0LPL9, A0A0E0LTJ4, A0A0E0LZ25, A0A0E0M0L0, A0A0E0M1U2, A0A0E0M6W8, A0A0E0M8H9, A0A0E0M8I4, A0A0E0M8R7, A0A0E0MH37
